A KEGG organism pathway
Organism: Shewanella japonica (Prokaryotes > Bacteria > other Gammaproteobacteria > Shewanella)
Derived from the reference map by orthology, which does not show that the pathway is active here.

## Reactions
* 2-Hydroxy-2,4-pentadienoate => 4-Hydroxy-2-oxopentanoate. 2-Hydroxy-2,4-pentadienoate + H2O <=> 4-Hydroxy-2-oxopentanoate (R02601, EC 4.2.1.80). Catalysed by 2-keto-4-pentenoate hydratase: SJ2017_1944.
* 3-Oxoadipyl-CoA => Succinyl-CoA + Acetyl-CoA. Succinyl-CoA + Acetyl-CoA <=> CoA + 3-Oxoadipyl-CoA (R00829, EC 2.3.1.16). Catalysed by acetyl-CoA acyltransferase: SJ2017_0012, SJ2017_2775.
* 3-Hydroxypimeloyl-CoA => 3-Oxopimeloyl-CoA. 3-Hydroxypimeloyl-CoA + NAD+ <=> 3-Oxopimeloyl-CoA + NADH + H+ (R05305, EC 1.1.1.35). Catalysed by 3-hydroxyacyl-CoA dehydrogenase / enoyl-CoA hydratase / 3-hydroxybutyryl-CoA epimerase: SJ2017_2774; 3-hydroxyacyl-CoA dehydrogenase / enoyl-CoA hydratase / 3-hydroxybutyryl-CoA epimerase / enoyl-CoA isomerase: SJ2017_0013.
* 3-Oxopimeloyl-CoA => Glutaryl-CoA. 3-Oxopimeloyl-CoA + CoA <=> Glutaryl-CoA + Acetyl-CoA (R05586, EC 2.3.1.16). Catalysed by acetyl-CoA acyltransferase: SJ2017_0012, SJ2017_2775.
* Crotonoyl-CoA => (S)-3-Hydroxybutanoyl-CoA. (S)-3-Hydroxybutanoyl-CoA <=> Crotonoyl-CoA + H2O (R03026, EC 4.2.1.17). Catalysed by 3-hydroxyacyl-CoA dehydrogenase / enoyl-CoA hydratase / 3-hydroxybutyryl-CoA epimerase: SJ2017_2774; 3-hydroxyacyl-CoA dehydrogenase / enoyl-CoA hydratase / 3-hydroxybutyryl-CoA epimerase / enoyl-CoA isomerase: SJ2017_0013.
* Acetoacetyl-CoA => Acetyl-CoA. 2 Acetyl-CoA <=> CoA + Acetoacetyl-CoA (R00238, EC 2.3.1.16, 2.3.1.9). Catalysed by acetyl-CoA C-acetyltransferase: SJ2017_1481; acetyl-CoA acyltransferase: SJ2017_0012, SJ2017_2775.
* Glutaconyl-1-CoA => Crotonoyl-CoA. Glutaconyl-1-CoA <=> Crotonoyl-CoA + CO2 (R03028, EC 1.3.8.6, 7.2.4.5). Catalysed by carboxybiotin decarboxylase: SJ2017_3090.

Name of this pathway: Benzoate degradation - Shewanella japonica
KEGG pathway sja00362
Class: Metabolism > Xenobiotics biodegradation and metabolism
